1-deoxy-D-xylulose 5-phosphate biosynthesis in Acidovorax temperans

Class: Metabolic intermediate biosynthesis. Proteins placed by automatic annotation (unreviewed entries).

Sub-pathway: 1-deoxy-D-xylulose 5-phosphate from D-glyceraldehyde 3-phosphate and pyruvate
Step 1 of 1: 1-deoxy-D-xylulose-5-phosphate synthase (EC 2.2.1.7). Genes: dxs (RP29_10740, A0A0D7K950)
  D-glyceraldehyde 3-phosphate + pyruvate + H(+) = 1-deoxy-D-xylulose 5-phosphate + CO2 [RHEA:12605]
